Propanoate metabolism - Mycoplasmopsis meleagridis
KEGG pathway mmel00640
Organism: Mycoplasmopsis meleagridis (Prokaryotes > Bacteria > Mycoplasmatota > Mycoplasmopsis)
Derived from the reference map by orthology, which does not show that the pathway is active here.
Only part of this genome's gene assignments is listed here.
Class: Metabolism > Carbohydrate metabolism

[Reactions]
- Propanoyl phosphate <=> Propanoyl-CoA. Propanoyl-CoA + Orthophosphate <=> Propanoyl phosphate + CoA (R00921, EC 2.3.1.8). Catalysed by phosphate acetyltransferase: pta (NCTC10153_00037).
- Propanoate <=> Propanoyl phosphate. ATP + Propanoate <=> ADP + Propanoyl phosphate (R01353, EC 2.7.2.1). Catalysed by acetate kinase: ackA (NCTC10153_00036).
- 2-Hydroxybutanoic acid <=> 2-Oxobutanoate. 2-Hydroxybutanoic acid + NAD+ <=> 2-Oxobutanoate + NADH + H+ (R01000, EC 1.1.1.27). Catalysed by L-lactate dehydrogenase: ldh (NCTC10153_00357).
